Amino acid metabolism > degradation > aromatic amino acid > tyrosine > homogentisate dioxygenase
Punica granatum, MapMan bin assignment (PLAZA 5.0)

Identifier: 4.2.8.4.2
Parent bin: Amino acid metabolism > degradation > aromatic amino acid > tyrosine

Genes assigned to this bin (1):
- PGR083G0123
